Biotin biosynthesis in Spirosoma fluviale

Class: Cofactor biosynthesis. Proteins placed by automatic annotation (unreviewed entries).

Sub-pathway: 7,8-diaminononanoate from 8-amino-7-oxononanoate (SAM route)
Step 1 of 1: adenosylmethionine--8-amino-7-oxononanoate transaminase (EC 2.6.1.62). Genes: bioA (SAMN06269250_5334, A0A286GNC1)
  (8S)-8-amino-7-oxononanoate + S-adenosyl-L-methionine = S-adenosyl-4-methylsulfanyl-2-oxobutanoate + (7R,8S)-7,8-diammoniononanoate [RHEA:16861]

Sub-pathway: biotin from 7,8-diaminononanoate
Step 1 of 2: dethiobiotin synthase (EC 6.3.3.3). Genes: bioD (SAMN06269250_4998, A0A286GJV8)
  (7R,8S)-7,8-diammoniononanoate + CO2 + ATP = (4R,5S)-dethiobiotin + ADP + phosphate + 3 H(+) [RHEA:15805]
  (7R,8S)-8-amino-7-(carboxyamino)nonanoate + ATP = (4R,5S)-dethiobiotin + ADP + phosphate + H(+) [RHEA:63684]
Step 2 of 2: biotin synthase (EC 2.8.1.6). Genes: bioB (SAMN06269250_2269, A0A286FHV6)
  (4R,5S)-dethiobiotin + (sulfur carrier)-SH + 2 reduced [2Fe-2S]-[ferredoxin] + 2 S-adenosyl-L-methionine = (sulfur carrier)-H + biotin + 2 5'-deoxyadenosine + 2 L-methionine + 2 oxidized [2Fe-2S]-[ferredoxin] [RHEA:22060]
